Pathway: Propanoate metabolism - Halosimplex litoreum
KEGG pathway hlt00640
Organism: Halosimplex litoreum (Prokaryotes > Archaea > Methanobacteriota > Halosimplex)
Projected from a reference pathway through KEGG orthologs, so not all of it need apply to this organism.
Class: Metabolism > Carbohydrate metabolism

[Propanoyl-CoA metabolism, propanoyl-CoA => succinyl-CoA (module M00741, complete in this genome)]
1) Propanoyl-CoA => (S)-Methylmalonyl-CoA. ATP + Propanoyl-CoA + HCO3- <=> ADP + Orthophosphate + (S)-Methylmalonyl-CoA (R01859, EC 6.4.1.3). Catalysed by acetyl-CoA/propionyl-CoA/long-chain acyl-CoA carboxylase, biotin carboxylase, biotin carboxyl carrier protein: I7X12_15335; acetyl-CoA/propionyl-CoA carboxylase carboxyl transferase subunit: I7X12_15390, I7X12_19995; acetyl-CoA/propionyl-CoA carboxylase, PccX subunit: I7X12_20000.
2) (S)-Methylmalonyl-CoA <=> (R)-Methylmalonyl-CoA. (R)-Methylmalonyl-CoA <=> (S)-Methylmalonyl-CoA (R02765, EC 5.1.99.1). Catalysed by methylmalonyl-CoA/ethylmalonyl-CoA epimerase: mce (I7X12_15430).
3) (R)-Methylmalonyl-CoA <=> Succinyl-CoA (R00833, EC 5.4.99.2). Catalysed by methylmalonyl-CoA mutase, N-terminal domain: I7X12_15425, I7X12_03955; methylmalonyl-CoA mutase, C-terminal domain: I7X12_04725.

[Further reactions]
* Propanoyl-CoA <=> Propionyladenylate. Propionyladenylate + CoA <=> AMP + Propanoyl-CoA (R00926, EC 6.2.1.1). Catalysed by acetyl-CoA synthetase: I7X12_15640, acs (I7X12_03950).
* Propionyladenylate <=> Propanoate. ATP + Propanoate <=> Diphosphate + Propionyladenylate (R01354, EC 6.2.1.1). Catalysed by acetyl-CoA synthetase: I7X12_15640, acs.
* Propanoate <=> Propanoyl-CoA. ATP + Propanoate + CoA <=> ADP + Orthophosphate + Propanoyl-CoA (R00920, EC 6.2.1.13). Catalysed by acetate---CoA ligase (ADP-forming): I7X12_20045.
* Propanoyl-CoA => 2-Oxobutanoate. 2 Oxidized ferredoxin + 2-Oxobutanoate + CoA <=> 2 Reduced ferredoxin + Propanoyl-CoA + CO2 + 2 H+ (R01199, EC 1.2.7.1). Catalysed by pyruvate ferredoxin oxidoreductase alpha subunit: I7X12_04195; pyruvate ferredoxin oxidoreductase beta subunit: I7X12_04190.
* Enzyme N6-(dihydrolipoyl)lysine => Enzyme N6-(lipoyl)lysine. Enzyme N6-(dihydrolipoyl)lysine + NAD+ <=> Enzyme N6-(lipoyl)lysine + NADH + H+ (R07618, EC 1.8.1.4). Catalysed by dihydrolipoyl dehydrogenase: lpdA (I7X12_08880).
* beta-Alanine <=> 3-Oxopropanoate. beta-Alanine + 2-Oxoglutarate <=> 3-Oxopropanoate + L-Glutamate (R00908, EC 2.6.1.19). Catalysed by 4-aminobutyrate aminotransferase: I7X12_17705.
* Acetyl-CoA => Malonyl-CoA. ATP + Acetyl-CoA + HCO3- <=> ADP + Orthophosphate + Malonyl-CoA (R00742, EC 6.4.1.2). Catalysed by acetyl-CoA/propionyl-CoA/long-chain acyl-CoA carboxylase, biotin carboxylase, biotin carboxyl carrier protein: I7X12_15335; acetyl-CoA/propionyl-CoA carboxylase carboxyl transferase subunit: I7X12_15390, I7X12_19995; acetyl-CoA/propionyl-CoA carboxylase, PccX subunit: I7X12_20000.
* Succinate <=> Succinyl-CoA. ATP + Succinate + CoA <=> ADP + Orthophosphate + Succinyl-CoA (R00405, EC 6.2.1.5). Catalysed by succinyl-CoA synthetase alpha subunit: sucD (I7X12_03610); succinyl-CoA synthetase beta subunit: sucC (I7X12_03605).
* Glycerone phosphate => Methylglyoxal. Glycerone phosphate <=> Methylglyoxal + Orthophosphate (R01016, EC 4.2.3.3). Catalysed by methylglyoxal synthase: I7X12_14070.
* Hydroxyacetone => Propane-1,2-diol. Propane-1,2-diol + NAD+ <=> Hydroxyacetone + NADH + H+ (R10717, EC 1.1.1.6). Catalysed by glycerol dehydrogenase: I7X12_02720.
* (S)-Lactaldehyde <=> Methylglyoxal. (S)-Lactaldehyde + NAD+ <=> Methylglyoxal + NADH + H+ (R10715, EC 1.1.1.6). Catalysed by glycerol dehydrogenase: I7X12_02720.

[Modules complete in this genome]
* Propanoyl-CoA metabolism, propanoyl-CoA => succinyl-CoA (M00741)
